Organism: Solanum tuberosum
Source: MapMan bin assignment (Mercator4 v7, UniTato)

1 (1):
Soltu.DM.09G021330

2 (5):
Soltu.DM.11G007670, Soltu.DM.06G029220, Soltu.DM.11G024540, Soltu.DM.10G025740, Soltu.DM.05G025630

Factor *(UVSSA) (1):
Soltu.DM.01G035150

MapMan bin: DNA damage response > nucleotide excision repair (NER) > damage recognition > transcription-coupled nucleotide excision repair (TC-NER)
Identifier: 13.7.1.2
Parent bin: DNA damage response > nucleotide excision repair (NER) > damage recognition
Child terms with annotated genes: 13 > 7 > 1 > 2 > 1 (1); 13 > 7 > 1 > 2 > 2 (5); DNA damage response > nucleotide excision repair (NER) > damage recognition > transcription-coupled nucleotide excision repair (TC-NER) > DNA repair factor *(UVSSA) (1)
